# Folate transport and metabolism - Mycolicibacterium goodii
KEGG pathway mgo04981
Organism: Mycolicibacterium goodii (Prokaryotes > Bacteria > Actinomycetota > Mycolicibacterium)
Derived from the reference map by orthology, which does not show that the pathway is active here.
Class: Organismal Systems > Digestive system

Genes:
- AFA91_13360: 5-formyltetrahydrofolate cyclo-ligase [K01934; EC 6.3.3.2]
- AFA91_26165: dihydrofolate reductase [K00287; EC 1.5.1.3]
- AFA91_14380: serine hydroxymethyltransferase [K00600; EC 2.1.2.1]
- AFA91_26170: thymidylate synthase [K00560; EC 2.1.1.45]
- AFA91_19170: methionine synthase [K00548; EC 2.1.1.13]
